Organism: Crinalium epipsammum PCC 9333, genome GCF_000317495.1 (Cyanobacteriota); 12 of 18 orthologous groups of one pathway present.

- Glk, Glucokinase (COG0837; EC 2.7.1.2): CRI9333_RS18135 (WP_015204628.1, 346 aa)
- Pgi, Glucose-6-phosphate isomerase (COG0166; EC 5.3.1.9): CRI9333_RS10315 (WP_015203112.1, 528 aa)
- OxdD, Oxalate decarboxylase/archaeal phosphoglucose isomerase (COG2140; EC 5.3.1.9): CRI9333_RS02245 (WP_015201569.1, 380 aa)
- PfkA, 6-phosphofructokinase, ATP- or PPi-dependent (COG0205; EC 2.7.1.11;EC 2.7.1.90): CRI9333_RS17660 (WP_015204540.1, 360 aa)
- RbsK, 6-phosphofructokinase, ribokinase family (COG0524; EC 2.7.1.11): CRI9333_RS00310 (WP_015201209.1, 285 aa), CRI9333_RS03320 (WP_015201746.1, 329 aa), CRI9333_RS16145 (WP_015204240.1, 327 aa)
- Fba, Fructose bisphosphate aldolase, class II (COG0191; EC 4.1.2.13): CRI9333_RS05015 (WP_015202078.1, 357 aa)
- TpiA, Triosephosphate isomerase (COG0149; EC 5.3.1.1): CRI9333_RS21530 (WP_015205271.1, 241 aa)
- GapA, Glyceraldehyde-3-phosphate dehydrogenase (COG0057; EC 1.2.1.12): CRI9333_RS11400 (WP_041226596.1, 337 aa)
- Pgk, 3-phosphoglycerate kinase (COG0126; EC 2.7.2.3): CRI9333_RS19080 (WP_015204810.1, 400 aa)
- GpmI, Phosphoglycerate mutase, BPG-independent (COG0696; EC 5.4.2.12): CRI9333_RS11135 (WP_041226593.1, 532 aa)
- Eno, Enolase (COG0148; EC 4.2.1.11): CRI9333_RS09990 (WP_015203047.1, 426 aa)
- PykF, Pyruvate kinase (COG0469; EC 2.7.1.40): CRI9333_RS06650 (WP_015202397.1, 593 aa)
Not found in this genome: Hxk (COG5026), Pfk2 (COG4809), Fba1 (COG3588), FbaB (COG1830), GpmA (COG0588), ApgM (COG3635)

Pathway or system: Glycolysis.
